# Folate biosynthesis - Sulfobacillus acidophilus TPY
KEGG pathway say00790
Organism: Sulfobacillus acidophilus TPY (Prokaryotes > Bacteria > Clostridia > Sulfobacillus)
Genes are placed on KEGG's reference pathway by orthology. The organism may not use every step.
Class: Metabolism > Metabolism of cofactors and vitamins

Tetrahydrofolate biosynthesis, GTP => THF (module M00126, partly present):
Step 1: GTP => Formamidopyrimidine nucleoside triphosphate. GTP + H2O <=> Formamidopyrimidine nucleoside triphosphate (R00428, EC 3.5.4.16). Catalysed by GTP cyclohydrolase IA: folE (TPY_0729).
Step 2: Formamidopyrimidine nucleoside triphosphate => 2,5-Diaminopyrimidine nucleoside triphosphate. Formamidopyrimidine nucleoside triphosphate + H2O <=> 2,5-Diaminopyrimidine nucleoside triphosphate + Formate (R05046, EC 3.5.4.16). Catalysed by GTP cyclohydrolase IA: folE.
Step 3: 2,5-Diaminopyrimidine nucleoside triphosphate <=> 2,5-Diamino-6-(5'-triphosphoryl-3',4'-trihydroxy-2'-oxopentyl)-amino-4-oxopyrimidine (R05048, EC 3.5.4.16). Catalysed by GTP cyclohydrolase IA: folE.
Step 4: 2,5-Diamino-6-(5'-triphosphoryl-3',4'-trihydroxy-2'-oxopentyl)-amino-4-oxopyrimidine => 7,8-Dihydroneopterin 3'-triphosphate. 7,8-Dihydroneopterin 3'-triphosphate + H2O <=> 2,5-Diamino-6-(5'-triphosphoryl-3',4'-trihydroxy-2'-oxopentyl)-amino-4-oxopyrimidine (R04639, EC 3.5.4.16). Catalysed by GTP cyclohydrolase IA: folE.
Step 5: 7,8-Dihydroneopterin 3'-triphosphate => Dihydroneopterin phosphate. Reaction R04638. No gene is listed for this step.
Step 6: Dihydroneopterin phosphate => 7,8-Dihydroneopterin. Reaction R04621. No gene is listed for this step.
Step 7: 7,8-Dihydroneopterin => 6-(Hydroxymethyl)-7,8-dihydropterin. 7,8-Dihydroneopterin <=> Glycolaldehyde + 6-(Hydroxymethyl)-7,8-dihydropterin (R03504, EC 4.1.2.25). Catalysed by 7,8-dihydroneopterin aldolase/epimerase/oxygenase: folB (TPY_0227).
Step 8: 6-(Hydroxymethyl)-7,8-dihydropterin => 6-Hydroxymethyl-7,8-dihydropterin diphosphate. ATP + 6-(Hydroxymethyl)-7,8-dihydropterin <=> AMP + 6-Hydroxymethyl-7,8-dihydropterin diphosphate (R03503, EC 2.7.6.3). Catalysed by 2-amino-4-hydroxy-6-hydroxymethyldihydropteridine diphosphokinase: folK (TPY_0228).
Step 9: From the product of step 7: 6-(Hydroxymethyl)-7,8-dihydropterin => Dihydropteroate. 6-(Hydroxymethyl)-7,8-dihydropterin + 4-Aminobenzoate <=> Dihydropteroate + H2O (R03066, EC 2.5.1.15). Catalysed by dihydropteroate synthase: folP (TPY_0226).
Step 10: From the product of step 8: 6-Hydroxymethyl-7,8-dihydropterin diphosphate => Dihydropteroate. 6-Hydroxymethyl-7,8-dihydropterin diphosphate + 4-Aminobenzoate <=> Diphosphate + Dihydropteroate (R03067, EC 2.5.1.15). Catalysed by dihydropteroate synthase: folP.
Step 11: Dihydropteroate => Dihydrofolate. ATP + Dihydropteroate + L-Glutamate <=> ADP + Orthophosphate + Dihydrofolate (R02237, EC 6.3.2.12, 6.3.2.17). Catalysed by dihydrofolate synthase / folylpolyglutamate synthase: folC (TPY_0600).
Step 12: Dihydrofolate <=> Tetrahydrofolate. Reaction R00936 or R00939. No gene is listed for this step.

Molybdenum cofactor biosynthesis, GTP => molybdenum cofactor (module M00880, partly present):
Step 1: GTP => (8S)-3',8-Cyclo-7,8-dihydroguanosine 5'-triphosphate. GTP + S-Adenosyl-L-methionine + Reduced acceptor <=> (8S)-3',8-Cyclo-7,8-dihydroguanosine 5'-triphosphate + 5'-Deoxyadenosine + L-Methionine + Acceptor (R09394, EC 4.1.99.22). Catalysed by GTP 3',8-cyclase: moaA (TPY_0730), TPY_3655.
Step 2: (8S)-3',8-Cyclo-7,8-dihydroguanosine 5'-triphosphate => Precursor Z. (8S)-3',8-Cyclo-7,8-dihydroguanosine 5'-triphosphate + H2O <=> Precursor Z + Diphosphate (R11372, EC 4.6.1.17). Catalysed by cyclic pyranopterin monophosphate synthase: moaC (TPY_0961).
Step 3: Precursor Z => Molybdopterin. Precursor Z + 2 Thiocarboxy-[sulfur-carrier protein] <=> Molybdopterin + 2 Sulfur-carrier protein (R09395, EC 2.8.1.12). Catalysed by molybdopterin synthase catalytic subunit: moaE (TPY_1481).
Step 4: Molybdopterin => Adenylated molybdopterin. Reaction R09726. No gene is listed for this step.
Step 5: Adenylated molybdopterin => Molybdoenzyme molybdenum cofactor. Adenylated molybdopterin + Molybdate <=> Molybdoenzyme molybdenum cofactor + AMP + H2O (R09735, EC 2.10.1.1). Catalysed by molybdopterin molybdotransferase: TPY_0377, moeA (TPY_0234).

Further reactions:
- GTP => 2,5-Diamino-6-(5-phospho-D-ribosylamino)pyrimidin-4(3H)-one. GTP + 4 H2O <=> Formate + 2,5-Diamino-6-(5-phospho-D-ribosylamino)pyrimidin-4(3H)-one + 2 Orthophosphate (R00425, EC 3.5.4.25). Catalysed by 3,4-dihydroxy 2-butanone 4-phosphate synthase / GTP cyclohydrolase II: ribBA (TPY_0231), ribB (TPY_2203).
- 7,8-Dihydroneopterin => 7,8-Dihydroxanthopterin. 7,8-Dihydroneopterin + Oxygen <=> 7,8-Dihydroxanthopterin + Formate + Glycolaldehyde (R11037, EC 1.13.11.81). Catalysed by 7,8-dihydroneopterin aldolase/epimerase/oxygenase: folB.
- 7,8-Dihydroneopterin <=> 7,8-Dihydromonapterin (R11073, EC 5.1.99.8). Catalysed by 7,8-dihydroneopterin aldolase/epimerase/oxygenase: folB.
- Tetrahydrofolate <=> THF-L-glutamate. ATP + Tetrahydrofolate + L-Glutamate <=> ADP + Orthophosphate + THF-L-glutamate (R00942, EC 6.3.2.17). Catalysed by dihydrofolate synthase / folylpolyglutamate synthase: folC.
- Molybdoenzyme molybdenum cofactor => Guanylyl molybdenum cofactor. Molybdoenzyme molybdenum cofactor + GTP <=> Guanylyl molybdenum cofactor + Diphosphate (R11581, EC 2.7.7.77). Catalysed by molybdenum cofactor guanylyltransferase: mobA (TPY_0379).
- Molybdoenzyme molybdenum cofactor => Cytidylyl molybdenum cofactor. Molybdoenzyme molybdenum cofactor + CTP <=> Cytidylyl molybdenum cofactor + Diphosphate (R11582, EC 2.7.7.76). Catalysed by molybdenum cofactor cytidylyltransferase: TPY_3597.
- Chorismate => 4-Amino-4-deoxychorismate. Chorismate + L-Glutamine <=> 4-Amino-4-deoxychorismate + L-Glutamate (R01716, EC 2.6.1.85). Catalysed by para-aminobenzoate synthetase / 4-amino-4-deoxychorismate lyase: pabBC (TPY_2849).
- 4-Amino-4-deoxychorismate => 4-Aminobenzoate. 4-Amino-4-deoxychorismate <=> 4-Aminobenzoate + Pyruvate (R05553, EC 4.1.3.38). Catalysed by para-aminobenzoate synthetase / 4-amino-4-deoxychorismate lyase: pabBC.
- THF-polyglutamate <=> THF-polyglutamate. ATP + THF-polyglutamate(n) + L-Glutamate <=> ADP + Orthophosphate + THF-polyglutamate(n+1) (R04241, EC 6.3.2.17). Catalysed by dihydrofolate synthase / folylpolyglutamate synthase: folC.

Compounds on the reference map, across all species:
GTP; Tetrahydrofolate; 5-Phospho-alpha-D-ribose 1-diphosphate; 4-Hydroxybenzoate; Chorismate; Glycolaldehyde; Dihydrobiopterin; Tetrahydrobiopterin; Dihydrofolate; Folate; 4-Aminobenzoate; Sepiapterin; Dihydropteroate; 5,6,7,8-Tetrahydromethanopterin; 6-(Hydroxymethyl)-7,8-dihydropterin; 2,5-Diamino-6-(5-phospho-D-ribosylamino)pyrimidin-4(3H)-one; Pyrimidodiazepine; 7,8-Dihydrobiopterin; THF-polyglutamate; 6-Pyruvoyltetrahydropterin; 6-Lactoyl-5,6,7,8-tetrahydropterin; 6-Hydroxymethyl-7,8-dihydropterin diphosphate; 7,8-Dihydroneopterin; 7,8-Dihydroneopterin 3'-triphosphate; Formamidopyrimidine nucleoside triphosphate; 2,5-Diaminopyrimidine nucleoside triphosphate; Molybdopterin; Dihydroneopterin phosphate; Neopterin; 7,8-Dihydromethanopterin; 2,5-Diamino-6-(5'-triphosphoryl-3',4'-trihydroxy-2'-oxopentyl)-amino-4-oxopyrimidine; Biopterin; THF-L-glutamate; 4-Amino-4-deoxychorismate; 4a-Hydroxytetrahydrobiopterin; 7-Cyano-7-carbaguanine; 7-Aminomethyl-7-carbaguanine; Molybdoenzyme molybdenum cofactor; Precursor Z; Tetrahydrosarcinapterin; Adenylated molybdopterin; Guanylyl molybdenum cofactor; 6-Carboxy-5,6,7,8-tetrahydropterin; 7-Carboxy-7-carbaguanine; L-threo-Tetrahydrobiopterin; 4-(beta-D-Ribofuranosyl)aniline 5'-phosphate; N-[(7,8-Dihydropterin-6-yl)methyl]-4-(beta-D-ribofuranosyl)aniline 5'-phosphate; 7,8-Dihydroneopterin 2'-phosphate; 7,8-Dihydroneopterin 2',3'-cyclic phosphate; 5,6,7,8-Tetrahydromonapterin; 7,8-Dihydromonapterin; 7,8-Dihydroxanthopterin; 7,8-Dihydromonapterin 3'-triphosphate; 4-(beta-D-Ribofuranosyl)phenol 5'-phosphate; (8S)-3',8-Cyclo-7,8-dihydroguanosine 5'-triphosphate; Cytidylyl molybdenum cofactor; Thio-molybdenum cofactor; 6-(1'-Hydroxy-2'-oxopropyl)-tetrahydropterin

Related pathways:
- Purine metabolism; Benzoate degradation; Phenylalanine, tyrosine and tryptophan biosynthesis; One carbon pool by folate; Methane metabolism
